Organism: Hondaea fermentalgiana. Proteins placed by automatic annotation (unreviewed entries).

Sub-pathway: adenosylcobalamin from cob(II)yrinate a,c-diamide
Step 7 of 7: adenosylcobinamide-GDP ribazoletransferase (EC 2.7.8.26). Genes: FCC1311_056042 (A0A2R5GEN0)
  alpha-ribazole + adenosylcob(III)inamide-GDP = adenosylcob(III)alamin + GMP + H(+) [RHEA:16049]
  alpha-ribazole 5'-phosphate + adenosylcob(III)inamide-GDP = adenosylcob(III)alamin 5'-phosphate + GMP + H(+) [RHEA:23560]

Pathway: adenosylcobalamin biosynthesis (cofactor biosynthesis) in Hondaea fermentalgiana.
